One subsystem of AGORA2 Lysinibacillus sphaericus 2362, a genome-scale metabolic model of Lysinibacillus sphaericus 2362, version 2.01: 21 reactions and 18 genes.
Reactions are grouped by the subsystem they have in other AGORA2 strains.

1. aconitase (half-reaction A, Citrate hydro-lyase), EC 4.2.1.3
   Citrate <-> cis-Aconitate + H2O  (cytoplasm)
   Genes: Lysinibacillus_sphaericus_2362__.RAST.CDS.1760 and Lysinibacillus_sphaericus_2362__.RAST.CDS.1760

2. aconitase (half-reaction B, Isocitrate hydro-lyase), EC 4.2.1.3
   cis-Aconitate + H2O <-> Isocitrate  (cytoplasm)
   Genes: Lysinibacillus_sphaericus_2362__.RAST.CDS.1760 and Lysinibacillus_sphaericus_2362__.RAST.CDS.1760

3. Isocitrate lyase, EC 4.1.3.1
   Isocitrate -> glyoxylate + Succinate  (cytoplasm)
   Genes: Lysinibacillus_sphaericus_2362__.RAST.CDS.4091

4. succinate dehydrogenase, EC 1.3.5.2
   FAD + Succinate <-> FADH2 + Fumarate  (cytoplasm)
   Genes: Lysinibacillus_sphaericus_2362__.RAST.CDS.2760 and Lysinibacillus_sphaericus_2362__.RAST.CDS.2759 and Lysinibacillus_sphaericus_2362__.RAST.CDS.2758

5. fumarate reductase, EC 1.3.99.1
   Fumarate + Menaquinol 8 -> Menaquinone 8 + Succinate  (cytoplasm)
   Genes: Lysinibacillus_sphaericus_2362__.RAST.CDS.2759 or unknown genes and Lysinibacillus_sphaericus_2362__.RAST.CDS.2760 and unknown gene) or (Lysinibacillus_sphaericus_2362__.RAST.CDS.2758 and Lysinibacillus_sphaericus_2362__.RAST.CDS.2759)

6. Malate dehydrogenase (menaquinone 8 as acceptor), EC 1.1.5.4
   L-malate + Menaquinone 8 -> Menaquinol 8 + Oxaloacetate  (cytoplasm)
   Genes: Lysinibacillus_sphaericus_2362__.RAST.CDS.3922

7. Malate Dehydrogenase, EC 1.1.1.299, 1.1.1.37
   L-malate + NAD+ <-> H+ + NADH + Oxaloacetate  (cytoplasm)
   Genes: Lysinibacillus_sphaericus_2362__.RAST.CDS.2825 or Lysinibacillus_sphaericus_2362__.RAST.CDS.837

8. Oxaloacetate synthase, reversible, EC 2.3.3.1, 2.3.3.3, 4.1.3.7
   Citrate + CoA + H+ <-> Acetyl-CoA + H2O + Oxaloacetate  (cytoplasm)
   Genes: Lysinibacillus_sphaericus_2362__.RAST.CDS.2827

9. phosphoenolpyruvate carboxykinase, EC 4.1.1.49
   ATP + Oxaloacetate <-> ADP + CO2 + Phosphoenolpyruvate  (cytoplasm)
   Genes: Lysinibacillus_sphaericus_2362__.RAST.CDS.2955

10. succinate dehydrogenase (irreversible), EC 1.3.5.2
   Ubiquinone-8 + Succinate -> Fumarate + Ubiquinol-8  (cytoplasm)
   Genes: Lysinibacillus_sphaericus_2362__.RAST.CDS.2759 or (Lysinibacillus_sphaericus_2362__.RAST.CDS.2760 and unknown genes or (Lysinibacillus_sphaericus_2362__.RAST.CDS.2758 and Lysinibacillus_sphaericus_2362__.RAST.CDS.2759)

11. fumarate reductase, EC 1.3.99.1
   2-Demethylmenaquinol 8 + Fumarate -> 2-Demethylmenaquinone 8 + Succinate  (cytoplasm)
   Genes: Lysinibacillus_sphaericus_2362__.RAST.CDS.2759 or (unknown gene and Lysinibacillus_sphaericus_2362__.RAST.CDS.2760 and unknown genes or (Lysinibacillus_sphaericus_2362__.RAST.CDS.2759 and Lysinibacillus_sphaericus_2362__.RAST.CDS.2758)

12. succinyl-CoA synthetase (ADP-forming), EC 6.2.1.5
   ATP + CoA + Succinate <-> ADP + phosphate + Succinyl-CoA  (cytoplasm)
   Genes: Lysinibacillus_sphaericus_2362__.RAST.CDS.276 and Lysinibacillus_sphaericus_2362__.RAST.CDS.277

13. 2-oxoglutarate synthase (rev), EC 1.2.7.3
   CO2 + Reduced ferredoxin + Succinyl-CoA <-> 2-Oxoglutarate + CoA + Oxidized ferredoxin + H+  (cytoplasm)
   Genes: Lysinibacillus_sphaericus_2362__.RAST.CDS.378 or Lysinibacillus_sphaericus_2362__.RAST.CDS.379

14. 2-oxoglutarate dehydrogenase, EC 1.2.4.2
   2-Oxoglutarate + H+ + Thiamine diphosphate -> 3-Carboxy-1-hydroxypropyl-ThPP + CO2  (cytoplasm)
   Genes: Lysinibacillus_sphaericus_2362__.RAST.CDS.1505

15. 3-Carboxy-1-hydroxypropyl-ThPP:lipoamide, EC 1.2.4.2
   3-Carboxy-1-hydroxypropyl-ThPP + lipoamide <-> S-Succinyldihydrolipoamide + Thiamine diphosphate  (cytoplasm)
   Genes: Lysinibacillus_sphaericus_2362__.RAST.CDS.1505

16. succinyl-CoA:enzyme N6-(dihydrolipoyl)lysine S-succinyltransferase, irreversible
   dihydrolipoamide + Succinyl-CoA -> S-Succinyldihydrolipoamide + CoA  (cytoplasm)
   Genes: Lysinibacillus_sphaericus_2362__.RAST.CDS.1506

17. fumarate reductase, EC 1.3.99.1
   Fumarate + Ubiquinol-8 -> Ubiquinone-8 + Succinate  (cytoplasm)

18. Fumarase, EC 4.2.1.2
   Fumarate + H2O <-> L-malate  (cytoplasm)
   Genes: Lysinibacillus_sphaericus_2362__.RAST.CDS.3315 or Lysinibacillus_sphaericus_2362__.RAST.CDS.1110

19. (S)-Malate:FAD oxidoreductase, irreversible
   FAD + L-malate -> FADH2 + Oxaloacetate  (cytoplasm)
   Genes: Lysinibacillus_sphaericus_2362__.RAST.CDS.3922

20. Malate dehydrogenase (ubiquinone 8 as acceptor), EC 1.1.5.4
   L-malate + Ubiquinone-8 -> Oxaloacetate + Ubiquinol-8  (cytoplasm)
   Genes: Lysinibacillus_sphaericus_2362__.RAST.CDS.3922

21. succinate dehyrdogenase, EC 1.3.99.1
   FADH2 + Ubiquinone-8 <-> FAD + Ubiquinol-8  (cytoplasm)
   Genes: (Lysinibacillus_sphaericus_2362__.RAST.CDS.2759 and Lysinibacillus_sphaericus_2362__.RAST.CDS.2758) or Lysinibacillus_sphaericus_2362__.RAST.CDS.2760

Subsystem: Citric acid cycle